Arginine and proline metabolism in Veillonella ratti ACS-216-V-Col6b
Subsystem of AGORA 1.03 Veillonella ratti ACS-216-V-Col6b, a genome-scale metabolic model of Veillonella ratti ACS-216-V-Col6b. It holds 21 reactions and 25 genes.

- 1-Pyrroline-4-hydroxy-2-carboxylate + H2O + H+ <=> 2,5-Dioxopentanoate + Ammonium in the cytosol. 1-Pyrroline-4-hydroxy-2-carboxylate aminohydrolase (decyclizing), encoded by g.28045.CDS.1200.
- N(2)-acetyl-L-ornithine + Carbamoyl phosphate => N-Acetyl-L-citrulline + phosphate in the cytosol. N-acetylornithine carbamoyltransferase, encoded by 883156.3.peg.1043.
- N(2)-acetyl-L-ornithine + 2-Oxoglutarate <=> 2-acetamido-5-oxopentanoate + L-glutamate(1-) in the cytosol. acetylornithine transaminase (EC 2.6.1.11), encoded by 883156.3.peg.1044.
- ATP + L-glutamate(1-) => ADP + L-Glutamate 5-phosphate in the cytosol. glutamate 5-kinase (EC 2.7.2.11), encoded by 883156.3.peg.1912.
- L-Glutamate 5-phosphate + H+ + NADPH <=> L-Glutamate 5-semialdehyde + NADP+ + phosphate in the cytosol. Glutamate-5-semialdehyde dehydrogenase, reversible, encoded by 883156.3.peg.1911.
- N(2)-acetyl-L-ornithine + L-glutamate(1-) <=> N-acetyl-L-glutamate(2-) + Ornithine in the cytosol. ornithine transacetylase (EC 2.3.1.35), encoded by 883156.3.peg.1046 or 883156.3.peg.1244 or 883156.3.peg.1396.
- N-acetyl-L-glutamate(2-) + ATP => N-acetyl-L-gamma-glutamyl phosphate(3-) + ADP in the cytosol. acetylglutamate kinase (EC 2.7.2.8), encoded by 883156.3.peg.1045.
- S-Adenosyl-L-methionine + H+ <=> S-Adenosylmethioninamine + CO2 in the cytosol. Adenosylmethionine decarboxylase, encoded by g.28045.CDS.938.
- Allophanate + H2O + 3 H+ => 2 CO2 + 2 Ammonium in the cytosol. allophanate hydrolase (EC 3.5.1.54), encoded by g.28045.CDS.557 and g.28045.CDS.150.
- 4-Guanidinobutanamide + H2O => 4-Guanidinobutanoate + Ammonium in the cytosol. amidase (EC 3.5.1.4), encoded by g.28045.CDS.1491.
- H2O + 2-Phenylacetamide => Ammonium + phenylacetate in the cytosol. amidase (EC 3.5.1.11, 3.5.1.4), encoded by g.28045.CDS.1491.
- Acetamide + H2O => acetate + Ammonium in the cytosol. amidase (EC 3.5.1.4), encoded by g.28045.CDS.1491.
- Acrylamide + H2O => acrylate + Ammonium in the cytosol. amidase (EC 3.5.1.4), encoded by g.28045.CDS.1491.
- L-argininium(1+) + H+ => agmatinium(2+) + CO2 in the cytosol. arginine decarboxylase (EC 4.1.1.19), encoded by g.28045.CDS.2015.
- 2-Oxoglutarate + erythro-4-hydroxy-L-glutamate(1-) => 4-hydroxy-2-oxoglutarate(2-) + L-glutamate(1-) in the cytosol. L-Erythro-4-Hydroxyglutamate:2-Oxoglutarate Aminotransferase (EC 2.6.1.23), encoded by g.28045.CDS.1708 or g.28045.CDS.1875 or g.28045.CDS.429 or g.28045.CDS.1190 or g.28045.CDS.394 or g.28045.CDS.863.
- gamma-glutamyl-gamma-butyraldehyde + H2O + NADP+ <=> gamma-glutamyl-gamma aminobutyric acid + 2 H+ + NADPH in the cytosol. gamma-glutamyl-gamma aminobutyric acid dehydrogenase (EC 1.2.1.-), encoded by g.28045.CDS.1198.
- gamma-glutamyl-gamma-butyraldehyde + H2O + NAD+ <=> gamma-glutamyl-gamma aminobutyric acid + 2 H+ + NADH in the cytosol. Gamma-glutamyl-gamma aminobutyric acid dehydrogenase, NAD, encoded by g.28045.CDS.1198.
- 5-Methylthioadenosine + phosphate => 5-Methylthio-5-deoxy-D-ribose 1-phosphate + Adenine in the cytosol. 5-Methylthioadenosine Phosphorylase (EC 2.4.2.28), encoded by g.28045.CDS.1147.
- 5-Methylthio-5-deoxy-D-ribose 1-phosphate <=> 5-Methylthio-5-deoxy-D-ribulose 1-phosphate in the cytosol. 5-Methylthioribose-1-Phosphate Isomerase (EC 5.3.1.23), encoded by g.28045.CDS.1871.
- NADP+ + L-proline <=> 1-Pyrroline-5-carboxylate + 2 H+ + NADPH in the cytosol. L-ProlineNADP+ 5-oxidoreductase, encoded by 883156.3.peg.1363.
- NAD+ + L-proline => 1-Pyrroline-5-carboxylate + 2 H+ + NADH in the cytosol. L-ProlineNAD+ 5-Oxidoreductase (EC 1.5.1.2, 1.5.99.8), encoded by g.28045.CDS.1092.

Genes: g.28045.CDS.1200, 883156.3.peg.1045, 883156.3.peg.1043, 883156.3.peg.1044, g.28045.CDS.938, g.28045.CDS.557, g.28045.CDS.150, g.28045.CDS.1491, g.28045.CDS.2015, g.28045.CDS.1708, g.28045.CDS.1875, g.28045.CDS.429, g.28045.CDS.1190, g.28045.CDS.394, g.28045.CDS.863, 883156.3.peg.1911, g.28045.CDS.1198, 883156.3.peg.1912, g.28045.CDS.1147, g.28045.CDS.1871, 883156.3.peg.1046, 883156.3.peg.1244, 883156.3.peg.1396, 883156.3.peg.1363, g.28045.CDS.1092